Gut microbiome atlas model msp_0996: Glycerophospholipid metabolism
Organism: unclassified Clostridiales 4 (metagenomic species pangenome msp_0996)
7 reactions.
The model file names no subsystems; reactions are grouped by the subsystem or pathway that their identifiers have in BiGG, VMH, KEGG or MetaCyc, so a group may be only a fragment of its pathway.

- NADH + H+ + Glycerone-phosphate -> NAD + Glycerol-3-phosphate in the cytosol. sn-Glycerol-3-phosphate:NAD+ 2-oxidoreductase (EC 1.1.1.8, 1.1.1.94, 1.1.1.261), no gene assigned.
- Glycerol-3-phosphate + CDP-diacylglycerol -> CMP + Phosphatidylglycerophosphate in the cytosol. CDPdiacylglycerol:sn-glycerol-3-phosphate 3-phosphatidyltransferase (EC 2.7.8.5), no gene assigned.
- H2O + Glycerophosphocholine -> Glycerol-3-phosphate + Choline in the cytosol. sn-Glycero-3-phosphocholine glycerophosphohydrolase (EC 3.1.4.2, 3.1.4.46), no gene assigned.
- H2O + Glycerophosphoethanolamine -> Glycerol-3-phosphate + Aminoethanol in the cytosol. sn-Glycero-3-phosphoethanolamine glycerophosphohydrolase (EC 3.1.4.2, 3.1.4.46), no gene assigned.
- CTP + 1,2-diacyl-sn-glycerol 3-phosphate <-> PPi + CDP-diacylglycerol in the cytosol. CTP:phosphatidate cytidyltransferase (EC 2.7.7.41), no gene assigned.
- CDP-diacylglycerol + Phosphatidylglycerol -> CMP + Cardiolipin in the cytosol. rxn06081 (EC 2.7.8.-), no gene assigned.
- H+ + ps_BS -> CO2 + Phosphatidylethanolamine in the cytosol. Phsophatidyl-L-serine carboxy-lyase (EC 4.1.1.65), no gene assigned.